Photosynthesis > photophosphorylation > chlororespiration > NADH dehydrogenase-like (NDH) complex > membrane subcomplex M > component NdhC
Allium sativum, MapMan bin assignment (PLAZA 5.0)

Identifier: 1.1.8.1.1.3
Parent bin: Photosynthesis > photophosphorylation > chlororespiration > NADH dehydrogenase-like (NDH) complex > membrane subcomplex M

Genes assigned to this bin (1):
- Asa0G05367
